Organism: Novosphingobium ginsenosidimutans. Proteins placed by automatic annotation (unreviewed entries).

Member: acyl phosphate:glycerol-3-phosphate acyltransferase (EC 2.3.1.275). Genes: plsY (FRF71_11320, A0A5B8S888)
  an acyl phosphate + sn-glycerol 3-phosphate = a 1-acyl-sn-glycero-3-phosphate + phosphate [RHEA:34075]
Member: phosphate acyltransferase (EC 2.3.1.274). Genes: plsX (FRF71_14445, A0A5B8S9T2)
  a fatty acyl-[ACP] + phosphate = an acyl phosphate + holo-[ACP] [RHEA:42292]

Pathway: phospholipid metabolism (lipid metabolism) in Novosphingobium ginsenosidimutans.
